Cell wall organisation > cell wall proteins > hydroxyproline-rich glycoprotein activities > arabinogalactan-protein activities > arabinogalactan protein glycosylation
Arabidopsis thaliana, MapMan bin assignment (MapMan store resource 532)

Identifier: 21.4.1.1.5
Parent bin: Cell wall organisation > cell wall proteins > hydroxyproline-rich glycoprotein activities > arabinogalactan-protein activities
Child terms with annotated genes: Cell wall organisation > cell wall proteins > hydroxyproline-rich glycoprotein activities > arabinogalactan-protein activities > arabinogalactan protein glycosylation > hydroxyproline O-galactosyltransferase (GALT) (5); Cell wall organisation > cell wall proteins > hydroxyproline-rich glycoprotein activities > arabinogalactan-protein activities > arabinogalactan protein glycosylation > hydroxyproline-O-galactosyltransferase (HPGT) (3)

Cell wall organisation > cell wall proteins > hydroxyproline-rich glycoprotein activities > arabinogalactan-protein activities > arabinogalactan protein glycosylation > hydroxyproline O-galactosyltransferase (GALT) (5):
AT5G62620, AT4G21060, AT1G74800, AT1G27120, AT3G06440

Cell wall organisation > cell wall proteins > hydroxyproline-rich glycoprotein activities > arabinogalactan-protein activities > arabinogalactan protein glycosylation > hydroxyproline-O-galactosyltransferase (HPGT) (3):
AT2G25300, AT4G32120, AT5G53340
